# Inositol phosphate metabolism - Alkalilimnicola ehrlichii
KEGG pathway aeh00562
Organism: Alkalilimnicola ehrlichii (Prokaryotes > Bacteria > other Gammaproteobacteria > Alkalilimnicola)
The steps and any description are KEGG's general ones. This genome's genes are matched to them by orthology.
Class: Metabolism > Carbohydrate metabolism

## Reactions
  1D-myo-Inositol 3-phosphate => myo-Inositol. 1D-myo-Inositol 3-phosphate + H2O <=> myo-Inositol + Orthophosphate (R01187, EC 3.1.3.25). Catalysed by myo-inositol-1(or 4)-monophosphatase: Mlg_1244.
  Inositol 1-phosphate => myo-Inositol. Inositol 1-phosphate + H2O <=> myo-Inositol + Orthophosphate (R01185, EC 3.1.3.25). Catalysed by myo-inositol-1(or 4)-monophosphatase: Mlg_1244.
  Glycerone phosphate => D-Glyceraldehyde 3-phosphate. D-Glyceraldehyde 3-phosphate <=> Glycerone phosphate (R01015, EC 5.3.1.1). Catalysed by triosephosphate isomerase (TIM): Mlg_1972.
  myo-Inositol 4-phosphate => myo-Inositol. myo-Inositol 4-phosphate + H2O <=> myo-Inositol + Orthophosphate (R01186, EC 3.1.3.25). Catalysed by myo-inositol-1(or 4)-monophosphatase: Mlg_1244.
